Degradation of flavonoids - Streptomyces cinereoruber
KEGG pathway scin00946
Organism: Streptomyces cinereoruber (Prokaryotes > Bacteria > Actinomycetota > Streptomyces)
Projected from a reference pathway through KEGG orthologs, so not all of it need apply to this organism.
Class: Metabolism > Biosynthesis of other secondary metabolites

## Reactions
- Daidzin => Daidzein. Daidzin + H2O <=> Daidzein + beta-D-Glucose (R13051, EC 3.2.1.21). Catalysed by beta-glucosidase: CP977_29535, CP977_33030, CP977_10870; beta-glucosidase: CP977_29635, CP977_31740, CP977_04375.
- Genistin => Genistein. Genistin + H2O <=> Genistein + beta-D-Glucose (R13052, EC 3.2.1.21). Catalysed by beta-glucosidase: CP977_29535, CP977_33030, CP977_10870; beta-glucosidase: CP977_29635, CP977_31740, CP977_04375.
- Isoquercitrin => Quercetin. Isoquercitrin + H2O <=> Quercetin + beta-D-Glucose (R13065, EC 3.2.1.21). Catalysed by beta-glucosidase: CP977_29535, CP977_33030, CP977_10870; beta-glucosidase: CP977_29635, CP977_31740, CP977_04375.
- Naringenin 7-O-beta-D-glucoside => Naringenin. Naringenin 7-O-beta-D-glucoside + H2O <=> Naringenin + beta-D-Glucose (R13081, EC 3.2.1.21). Catalysed by beta-glucosidase: CP977_29535, CP977_33030, CP977_10870; beta-glucosidase: CP977_29635, CP977_31740, CP977_04375.
